UDP-alpha-D-glucuronate biosynthesis in Puniceibacterium sediminis

Class: Nucleotide-sugar biosynthesis. Proteins placed by automatic annotation (unreviewed entries).

Sub-pathway: UDP-alpha-D-glucuronate from UDP-alpha-D-glucose
Step 1 of 1: UDP-glucose 6-dehydrogenase (EC 1.1.1.22). Genes: SAMN06265370_11840 (A0A238YM76), SAMN06265370_13718 (A0A238ZR64)
  UDP-alpha-D-glucose + 2 NAD(+) + H2O = UDP-alpha-D-glucuronate + 2 NADH + 3 H(+) [RHEA:23596]
